A KEGG organism pathway
Organism: Caretta caretta (Loggerhead turtle) (Eukaryotes > Animals > Reptiles > Testudines)
The steps and any description are KEGG's general ones. This genome's genes are matched to them by orthology.

[Genes]
POLR1A (125636274): DNA-directed RNA polymerase I subunit RPA1 isoform X1 [K02999; EC 2.7.7.6]
POLR1H (125621627): DNA-directed RNA polymerase I subunit RPA12 [K03000]
POLR1B (125633263): DNA-directed RNA polymerase I subunit RPA2 isoform X1 [K03002; EC 2.7.7.6]
POLR1F (125631508): DNA-directed RNA polymerase I subunit RPA43 [K03004]
POLR1E (125637384): DNA-directed RNA polymerase I subunit RPA49 [K03005]
POLR2A (125628590): DNA-directed RNA polymerase II subunit RPB1 isoform X1 [K03006; EC 2.7.7.6]
POLR2L (125637833): DNA-directed RNA polymerases I, II, and III subunit RPABC5 isoform X1 [K03007]
POLR2J (125624112): DNA-directed RNA polymerase II subunit RPB11-a [K03008]
POLR2K (125632721): DNA-directed RNA polymerases I, II, and III subunit RPABC4 [K03009]
POLR2B (125635318): DNA-directed RNA polymerase II subunit RPB2 isoform X1 [K03010; EC 2.7.7.6]
POLR2C (125645398): DNA-directed RNA polymerase II subunit RPB3 [K03011]
POLR2D (125643052): DNA-directed RNA polymerase II subunit RPB4 isoform X1 [K03012]
POLR2E (125627095): DNA-directed RNA polymerases I, II, and III subunit RPABC1 [K03013]
POLR2F (125628608): DNA-directed RNA polymerases I, II, and III subunit RPABC2 [K03014]
POLR2H (125643189): DNA-directed RNA polymerases I, II, and III subunit RPABC3 isoform X1 [K03016]
POLR2I (125628031): DNA-directed RNA polymerase II subunit RPB9 isoform X1 [K03017]
POLR3A (125639827): DNA-directed RNA polymerase III subunit RPC1 isoform X1 [K03018; EC 2.7.7.6]
POLR3K (125644364): DNA-directed RNA polymerase III subunit RPC11 [K03019]
POLR1D (125642777): DNA-directed RNA polymerases I and III subunit RPAC2 [K03020]
POLR3B (125627724): DNA-directed RNA polymerase III subunit RPC2 isoform X1 [K03021; EC 2.7.7.6]
POLR3H (125629776): DNA-directed RNA polymerase III subunit RPC8 [K03022]
POLR3C (125625974): DNA-directed RNA polymerase III subunit RPC3 [K03023]
POLR3GL (125626027): DNA-directed RNA polymerase III subunit RPC7 [K03024]
POLR3G (125637015): DNA-directed RNA polymerase III subunit RPC7 [K03024]
POLR3F (125633342): DNA-directed RNA polymerase III subunit RPC6 [K03025]
POLR3D (125626457): DNA-directed RNA polymerase III subunit RPC4 [K03026]
POLR1C (125633791): DNA-directed RNA polymerases I and III subunit RPAC1 [K03027]
POLR3E (125643466): DNA-directed RNA polymerase III subunit RPC5 [K14721]
CRCP (125623925): DNA-directed RNA polymerase III subunit RPC9 [K25304]
POLR1G (125629098): DNA-directed RNA polymerase I subunit RPA34 [K25436]

Name of this pathway: RNA polymerase - Caretta caretta (Loggerhead turtle)
KEGG pathway ccay03020
Class: Genetic Information Processing > Transcription
